Protein homeostasis > ubiquitin-proteasome system > ubiquitin-fold protein conjugation > ubiquitin conjugation (ubiquitylation)
Oryza sativa ssp. japonica, MapMan bin assignment (PLAZA 5.0)

Identifier: 19.2.2.1
Parent bin: Protein homeostasis > ubiquitin-proteasome system > ubiquitin-fold protein conjugation
Child terms with annotated genes: Protein homeostasis > ubiquitin-proteasome system > ubiquitin-fold protein conjugation > ubiquitin conjugation (ubiquitylation) > ubiquitin-fold protein (UBQ) (4); Protein homeostasis > ubiquitin-proteasome system > ubiquitin-fold protein conjugation > ubiquitin conjugation (ubiquitylation) > ubiquitin-activating E1 protein (UBA) (4); Protein homeostasis > ubiquitin-proteasome system > ubiquitin-fold protein conjugation > ubiquitin conjugation (ubiquitylation) > ubiquitin-conjugating E2 protein (UBC) (10); Protein homeostasis > ubiquitin-proteasome system > ubiquitin-fold protein conjugation > ubiquitin conjugation (ubiquitylation) > ubiquitin-ligase E3 activities (243); Protein homeostasis > ubiquitin-proteasome system > ubiquitin-fold protein conjugation > ubiquitin conjugation (ubiquitylation) > polyubiquitination (11); Protein homeostasis > ubiquitin-proteasome system > ubiquitin-fold protein conjugation > ubiquitin conjugation (ubiquitylation) > ubiquitin receptor regulatory protein (DA1) (4)

Protein homeostasis > ubiquitin-proteasome system > ubiquitin-fold protein conjugation > ubiquitin conjugation (ubiquitylation) > ubiquitin-fold protein (UBQ) (4):
LOC4328390, LOC4337080, LOC4341814, LOC4341860

Protein homeostasis > ubiquitin-proteasome system > ubiquitin-fold protein conjugation > ubiquitin conjugation (ubiquitylation) > ubiquitin-activating E1 protein (UBA) (4):
LOC4332529 LOC4344380 LOC4349557 Os12g0105950

Protein homeostasis > ubiquitin-proteasome system > ubiquitin-fold protein conjugation > ubiquitin conjugation (ubiquitylation) > ubiquitin-conjugating E2 protein (UBC) (10):
- LOC4327237 (ubiquitin-conjugating enzyme E2 27)
- LOC4332614 (ubiquitin-conjugating enzyme E2 32)
- LOC4333728 (probable ubiquitin-conjugating enzyme E2 18)
- LOC4334386 (ubiquitin-conjugating enzyme E2 2)
- LOC4340379 (ubiquitin-conjugating enzyme E2 34)
- LOC4341740 (ubiquitin-conjugating enzyme E2 22)
- LOC4342488 (ubiquitin-conjugating enzyme E2 2)
- LOC4348755 (ubiquitin-conjugating enzyme E2 4)
- LOC4352894 (probable ubiquitin-conjugating enzyme E2 18)
- OsUBC13

Protein homeostasis > ubiquitin-proteasome system > ubiquitin-fold protein conjugation > ubiquitin conjugation (ubiquitylation) > ubiquitin-ligase E3 activities (243):
LOC107275252, LOC107276191, LOC107276525, LOC107276747, LOC107276748, LOC107276749, LOC107276750, LOC107276751, LOC107276761, LOC107276853, LOC107277512, LOC107277525, LOC107277552, LOC107277709, LOC107277733, LOC107277787, LOC107277883, LOC107277990, LOC107278261, LOC107278393, LOC107280375, LOC112936149, LOC112936443, LOC112937866, LOC4323873,
LOC4323902, LOC4324061, LOC4324295, LOC4324796, LOC4324964, LOC4324990, LOC4325007, LOC4325026, LOC4325040, LOC4325138, LOC4325244, LOC4325441, LOC4325492, LOC4325570, LOC4325572, LOC4325756, LOC4326041, LOC4326322, LOC4326393, LOC4326477, LOC4327575, LOC4327774, LOC4327967, LOC4327983, LOC4328179,
LOC4328312, LOC4328407, LOC4328521, LOC4328818, LOC4328856, LOC4328879, LOC4329066, LOC4329585, LOC4329616, LOC4329673, LOC4329685, LOC4329732, LOC4329759, LOC4330106, LOC4330296, LOC4330304, LOC4330324, LOC4330352, LOC4330378, LOC4330383, LOC4330463, LOC4330595, LOC4330628, LOC4330653, LOC4330663,
LOC4330698, LOC4330702, LOC4330793, LOC4330972, LOC4330973, LOC4331167, LOC4331632, LOC4331787, LOC4331809, LOC4331886, LOC4332028, LOC4332159, LOC4332164, LOC4332204, LOC4332287, LOC4332393, LOC4332407, LOC4332412, LOC4332701, LOC4332849, LOC4333163, LOC4333494, LOC4333496, LOC4333620, LOC4333714,
LOC4333737, LOC4334547, LOC4334905, LOC4335112, LOC4335543, LOC4335817, LOC4335822, LOC4335997, LOC4336079, LOC4336253, LOC4336483, LOC4336589, LOC4336703, LOC4336715, LOC4336757, LOC4336814, LOC4336823, LOC4336837, LOC4336897, LOC4337211, LOC4337468, LOC4337553, LOC4337586, LOC4337598, LOC4337658,
LOC4337764, LOC4337844, LOC4337876, LOC4337973, LOC4338181, LOC4338515, LOC4338535, LOC4339037, LOC4339072, LOC4339101, LOC4339152, LOC4339524, LOC4339540, LOC4339622, LOC4339820, LOC4339830, LOC4339839, LOC4339966, LOC4340173, LOC4340250, LOC4340377, LOC4340502, LOC4340574, LOC4340585, LOC4340611,
LOC4340648, LOC4340750, LOC4341049, LOC4341212, LOC4341217, LOC4341497, LOC4341836, LOC4341936, LOC4341939, LOC4342082, LOC4342914, LOC4343110, LOC4343169, LOC4343224, LOC4343241, LOC4344112, LOC4344172, LOC4344184, LOC4344480, LOC4344499, LOC4344608, LOC4344731, LOC4345102, LOC4345574, LOC4345666,
LOC4345705, LOC4345732, LOC4345870, LOC4345919, LOC4346180, LOC4346186, LOC4346240, LOC4346254, LOC4346618, LOC4346724, LOC4346894, LOC4346916, LOC4346922, LOC4346948, LOC4347076, LOC4347077, LOC4347078, LOC4347079, LOC4347144, LOC4347416, LOC4347544, LOC4347561, LOC4347629, LOC4347692, LOC4347741,
LOC4348266, LOC4348743, LOC4348952, LOC4349274, LOC4349420, LOC4349479, LOC4350860, LOC4350904, LOC4351343, LOC4351568, LOC4351974, LOC4352002, LOC4352108, LOC4352120, LOC4352575, LOC4352863, LOC4352888, LOC9266159, LOC9266295, LOC9266419, LOC9266473, LOC9266525, LOC9266655, LOC9266696, LOC9266835,
LOC9267566, LOC9268438, LOC9268476, LOC9269271, LOC9269482, LOC9269562, LOC9269620, LOC9269942, LOC9270054, LOC9270717, LOC9270933, LOC9271312, LOC9272591, Os01g0213100, Os02g0694700, Os04g0679800, Os07g0621500, Os09g0252800

Protein homeostasis > ubiquitin-proteasome system > ubiquitin-fold protein conjugation > ubiquitin conjugation (ubiquitylation) > polyubiquitination (11):
- LOC4324990 (E3 ubiquitin-protein ligase RGLG2)
- LOC4325244 (E3 ubiquitin-protein ligase RGLG3)
- LOC4327386 (ubiquitin-conjugating enzyme E2 7)
- LOC4333892 (ubiquitin-conjugating enzyme E2 variant 1D)
- LOC4339013 (ubiquitin-conjugating enzyme E2 7)
- LOC4341497 (E3 ubiquitin-protein ligase RGLG2)
- LOC4344608 (E3 ubiquitin-protein ligase RGLG4)
- LOC4345919 (E3 ubiquitin-protein ligase RGLG2)
- LOC4346652 (ubiquitin-conjugating enzyme E2 variant 1C)
- LOC4352002 (E3 ubiquitin-protein ligase RGLG2)
- LOC4352739 (ubiquitin-conjugating enzyme E2 variant 1C)

Protein homeostasis > ubiquitin-proteasome system > ubiquitin-fold protein conjugation > ubiquitin conjugation (ubiquitylation) > ubiquitin receptor regulatory protein (DA1) (4):
LOC4332368 LOC4352699 LOC4340317 LOC4333500
